One subsystem of Gut microbiome atlas model msp_0860, a genome-scale metabolic model of unclassified Intestinibacter (metagenomic species pangenome msp_0860): 8 reactions.
The model file names no subsystems; reactions are grouped by the subsystem or pathway that their identifiers have in BiGG, VMH, KEGG or MetaCyc, so a group may be only a fragment of its pathway.

1. Hexosaminidase, EC 3.2.1.52
   H2O + Chitobiose -> 2 N-Acetyl-D-glucosamine  (cytosol)

2. N-Acetyl-D-glucosamine-6-phosphate amidohydrolase, EC 3.5.1.25
   H2O + N-Acetyl-D-glucosamine 6-phosphate -> Acetate + D-Glucosamine phosphate  (cytosol)

3. D-Glucosamine 1-phosphate 1,6-phosphomutase, EC 5.4.2.10, 5.4.2.2
   D-Glucosamine1-phosphate <-> D-Glucosamine phosphate  (cytosol)

4. Acetyl-CoA:D-glucosamine-1-phosphate N-acetyltransferase, EC 2.3.1.157, 2.3.1.4
   Acetyl-CoA + D-Glucosamine1-phosphate -> CoA + H+ + N-Acetyl-D-glucosamine1-phosphate  (cytosol)

5. UTP:N-acetyl-alpha-D-glucosamine-1-phosphate uridylyltransferase, EC 2.7.7.23
   UTP + N-Acetyl-D-glucosamine1-phosphate <-> PPi + UDP-N-acetylglucosamine  (cytosol)

6. Phosphoenolpyruvate:UDP-N-acetyl-D-glucosamine, EC 2.5.1.7
   UDP-N-acetylglucosamine + Phosphoenolpyruvate <-> Phosphate + H+ + UDP-N-acetylglucosamine enolpyruvate  (cytosol)

7. UDP-N-acetylmuramate:NADP+ oxidoreductase, EC 1.1.1.158
   NADH + H+ + UDP-N-acetylglucosamine enolpyruvate -> NAD + UDP-MurNAc  (cytosol)

8. UDP-N-acetylmuramate:NADP+ oxidoreductase, EC 1.1.1.158
   NADPH + H+ + UDP-N-acetylglucosamine enolpyruvate -> NADP + UDP-MurNAc  (cytosol)

Subsystem: Amino sugar and nucleotide sugar metabolism